A KEGG organism pathway
Organism: Roseobacter fucihabitans (Prokaryotes > Bacteria > Alphaproteobacteria > Roseobacter)
The steps and any description are KEGG's general ones. This genome's genes are matched to them by orthology.

Genes:
  mutS (ROLI_043800): (GenBank) DNA mismatch repair protein MutS [K03555]
  mutL (ROLI_004000): (GenBank) DNA mismatch repair protein MutL [K03572]
  pcrA (ROLI_011350): (GenBank) ATP-dependent DNA helicase PcrA [K03657; EC 5.6.2.4]
  xseA (ROLI_008400): (GenBank) Exodeoxyribonuclease 7 large subunit [K03601; EC 3.1.11.6]
  xseB (ROLI_005410): (GenBank) Exodeoxyribonuclease 7 small subunit [K03602; EC 3.1.11.6]
  recJ (ROLI_012840): (GenBank) Single-stranded-DNA-specific exonuclease RecJ [K07462; EC 3.1.-.-]
  ssb (ROLI_023510): (GenBank) Single-stranded DNA-binding protein [K03111]
  dnaE1 (ROLI_033750): (GenBank) DNA polymerase III subunit alpha [K02337; EC 2.7.7.7]
  dnaN (ROLI_000020): (GenBank) Beta sliding clamp [K02338; EC 2.7.7.7]
  ROLI_037230: hypothetical protein [K02343; EC 2.7.7.7]
  ROLI_037480: hypothetical protein [K02340; EC 2.7.7.7]
  ROLI_010290: hypothetical protein [K02341; EC 2.7.7.7]
  dnaQ (ROLI_043960): (GenBank) DNA polymerase III subunit epsilon [K02342; EC 2.7.7.7]
  ROLI_019520: hypothetical protein [K02339; EC 2.7.7.7]
  ligA (ROLI_023280): (GenBank) DNA ligase [K01972; EC 6.5.1.2]

The pathway described above: Mismatch repair - Roseobacter fucihabitans
KEGG pathway rfu03430
Class: Genetic Information Processing > Replication and repair

DNA mismatch repair (MMR) is a highly conserved biological pathway that plays a key role in maintaining genomic stability. MMR corrects DNA mismatches generated during DNA replication, thereby preventing mutations from becoming permanent in dividing cells. MMR also suppresses homologous recombination and was recently shown to play a role in DNA damage signaling. Defects in MMR are associated with genome-wide instability, predisposition to certain types of cancer including HNPCC, resistance to certain chemotherapeutic agents, and abnormalities in meiosis and sterility in mammalian systems. The Escherichia coli MMR pathway has been extensively studied and is well characterized. In E. coli, the mismatch-activated MutS-MutL-ATP complex licenses MutH to incise the nearest unmethylated GATC sequence. UvrD and an exonuclease generate a gap. This gap is filled by pol III and DNA ligase. The GATC sites are then methylated by Dam. Several human MMR proteins have been identified based on their homology to E. coli MMR proteins. These include human homologs of MutS and MutL. Although E. coli MutS and MutL proteins are homodimers, human MutS and MutL homologs are heterodimers. The role of hemimethylated dGATC sites as a signal for strand discrimination is not conserved from E. coli to human. Human MMR is presumed to be nick-directed in vivo, and is thought to discriminate daughter and template strands using a strand-specific nick.
